Organism: Nocardia colli. Proteins placed by automatic annotation (unreviewed entries).

Sub-pathway: D-glyceraldehyde 3-phosphate and acetaldehyde from 2-deoxy-alpha-D-ribose 1-phosphate
Step 2 of 2: deoxyribose-phosphate aldolase (EC 4.1.2.4). Genes: deoC (F3087_01045, A0A5N0EQQ2)
  2-deoxy-D-ribose 5-phosphate = D-glyceraldehyde 3-phosphate + acetaldehyde [RHEA:12821]

Pathway: 2-deoxy-D-ribose 1-phosphate degradation (carbohydrate degradation) in Nocardia colli.
